Cysteine and methionine metabolism in Bowdeniella massiliensis
Subsystem of 2932264.3 (emmamglass/ProbioticsAndWomensHealth), a genome-scale metabolic model of Bowdeniella massiliensis. It holds 24 reactions and 27 genes.
The model file names no subsystems; reactions are grouped by the subsystem or pathway that their identifiers have in BiGG, VMH, KEGG or MetaCyc, so a group may be only a fragment of its pathway.
Identifiers like acq:AM609_08750 are KEGG genes, often of other species, which seem to stand in for this genome's matching genes.

1. Serine Acetyltransferase, EC 2.3.1.30
   Acetyl-CoA + L-Serine <-> O-Acetyl-L-serine + CoA  (cytosol)
   Genes: acq:AM609_08750 or ali:AZOLI_p40607

2. Cysteine Synthase, EC 2.5.1.47, 2.5.1.65
   H2S + O-Acetyl-L-serine -> Acetate + L-Cysteine  (cytosol)
   Genes: goq:ACH46_06255

3. CGT, EC 2.6.1.1, 2.6.1.3
   L-Glutamate + Mercaptopyruvate <-> 2-Oxoglutarate + L-Cysteine  (cytosol)
   Genes: pmut:DPM13_18890 or avc:NCTC10951_02870

4. L-Cysteate:2-oxoglutarate aminotransferase, EC 2.6.1.1
   L-Cysteate + 2-Oxoglutarate <-> 3-Sulfopyruvate + L-Glutamate  (cytosol)
   Genes: pmut:DPM13_18890 or avc:NCTC10951_02870

5. 3-Sulfino-L-Alanine:2-Oxoglutarate Aminotransferase, EC 2.6.1.1
   3-Sulfinoalanine + 2-Oxoglutarate <-> 3-Sulfinopyruvate + L-Glutamate  (cytosol)
   Genes: pmut:DPM13_18890 or avc:NCTC10951_02870

6. (R)-2-hydroxyacid:NAD+ oxidoreductase, EC 1.1.1.272, 1.1.1.337
   (2R)-3-Sulfolactate + NAD <-> NADH + H+ + 3-Sulfopyruvate  (cytosol)
   Genes: avu:BK816_06670

7. L-Cysteine Hydrogen-Sulfide-Lyase (Deaminating; Pyruvate-Forming), EC 4.1.99.1, 4.4.1.1, 4.4.1.28
   H2O + L-Cysteine -> NH3 + Pyruvate + H+ + H2S  (cytosol)
   Genes: soo:FBF35_10265 or fia:NA23_01565 or mix:AB663_001971

8. L-Cystine L-Cysteine-Lyase (Deaminating), EC 4.4.1.1, 4.4.1.8
   L-Cystine + H2O <-> Thiocysteine + NH3 + Pyruvate  (cytosol)
   Genes: soo:FBF35_10265 or fia:NA23_01565 or mix:AB663_001971

9. 3-Mercaptopyruvate:cyanide sulfurtransferase, EC 2.8.1.2
   Sulfite + Mercaptopyruvate <-> Pyruvate + H2S2O3  (cytosol)
   Genes: lmoi:VV02_20670

10. O-Acetyl-L-Homoserine:Hydrogen Sulfide S-(3-Amino-3-Carboxypropyl)Transferase, EC 2.5.1.49, 4.2.99.10
   H2S + O-Acetyl-L-homoserine -> Acetate + Homocysteine  (cytosol)
   Genes: avu:BK816_04865

11. 5-Methyltetrahydropteroyltriglutamate---Homocysteine S-Methyltransferase, EC 2.1.1.14
   Homocysteine + 5-Methyltetrahydropteroyltri-L-glutamate -> L-Methionine + Tetrahydropteroyltri-L-glutamate  (cytosol)
   Genes: gry:D7I44_01340 or ard:AXF14_09270 or cfk:CFRA_05620

12. Methionine Adenosyltransferase, EC 2.5.1.6
   H2O + ATP + L-Methionine -> Phosphate + PPi + S-Adenosyl-L-methionine + H+  (cytosol)
   Genes: lxl:KDY119_01845

13. DNA (cytosine-5-)-methyltransferase, EC 2.1.1.37
   DNA cytosine + S-Adenosyl-L-methionine <-> DNA 5-methylcytosine + S-Adenosyl-homocysteine + H+  (cytosol)
   Genes: dni:HX89_06955 or ank:AnaeK_3948 or soo:FBF35_07340

14. S-Adenosyl-L-homocysteine homocysteinylribohydrolase, EC 3.2.2.9
   H2O + S-Adenosyl-homocysteine <-> S-Ribosylhomocysteine + Adenine  (cytosol)
   Genes: arca:HC352_00550 or kii:KocCE7_08665

15. S-Methyl-5'-Thioadenosine:Phosphate S-Methyl-5-Thio-Alpha-D-Ribosyl-Transferase, EC 2.4.2.28
   methylthioribose-1-phosphate + Adenine -> Phosphate + 5-Methylthioadenosine  (cytosol)
   Genes: thef:E1B22_09150

16. Putrescine Aminopropyltransferase, EC 2.5.1.16
   S-Adenosylmethioninamine + Putrescine <-> 5-Methylthioadenosine + Spermidine + H+  (cytosol)
   Genes: ote:Oter_3030

17. S-Adenosylmethioninamine:Spermidine 3-Aminopropyltransferase, EC 2.5.1.16, 2.5.1.22
   Spermine + H+ + 5-Methylthioadenosine <-> Spermidine + S-Adenosylmethioninamine  (cytosol)
   Genes: ote:Oter_3030

18. 5'-methylthioadenosine nucleosidase, EC 3.2.2.16, 3.2.2.9
   H2O + 5-Methylthioadenosine <-> 5-Methylthio-D-ribose + Adenine  (cytosol)
   Genes: arca:HC352_00550 or kii:KocCE7_08665

19. S-(5-deoxy-D-ribos-5-yl)-L-homocysteine homocysteine-lyase[(4S)-4,5-dihydroxypentan-2,3-dione-forming], EC 4.4.1.21
   S-Ribosylhomocysteine -> N-(3-Oxododecanoyl)homoserine lactone + Homocysteine  (cytosol)
   Genes: rtn:A6122_0040

20. 3-Mercaptolactate:NAD+ oxidoreductase, EC 1.1.1.27
   3-Mercaptolactate + NAD <-> Mercaptopyruvate + NADH + H+  (cytosol)
   Genes: flh:EJ997_08775

21. Beta-cystathionase, EC 4.4.1.8
   (2R)-2-azaniumyl-4-{[(2R)-2-azaniumyl-2-carboxylatoethyl]sulfanyl}butanoate + H2O -> NH3 + Pyruvate + Homocysteine  (cytosol)
   Genes: soo:FBF35_10265 or fia:NA23_01565 or mix:AB663_001971

22. Homoserine O-Succinyltransferase, EC 2.3.1.46
   Succinyl-CoA + L-Homoserine -> O-Succinyl-L-homoserine + CoA  (cytosol)
   Genes: cfl:Cfla_0609 or ssyi:EKG83_28255

23. Acetyl-CoA:L-homoserine O-acetyltransferase, EC 2.3.1.31
   Acetyl-CoA + L-Homoserine -> O-Acetyl-L-homoserine + CoA  (cytosol)
   Genes: cfl:Cfla_0609 or ssyi:EKG83_28255

24. L-Serine hydro-lyase (deaminating), EC 4.3.1.17
   L-Serine <-> Dehydroalanine + H2O  (cytosol)
   Genes: acto:C3V41_09505

Genes: acq:AM609_08750, ali:AZOLI_p40607, gry:D7I44_01340, ard:AXF14_09270, cfk:CFRA_05620, dni:HX89_06955, ank:AnaeK_3948, soo:FBF35_07340, flh:EJ997_08775, pmut:DPM13_18890, avc:NCTC10951_02870, goq:ACH46_06255, ote:Oter_3030, soo:FBF35_10265, fia:NA23_01565, mix:AB663_001971, cfl:Cfla_0609, ssyi:EKG83_28255, thef:E1B22_09150, lmoi:VV02_20670, avu:BK816_06670, arca:HC352_00550, kii:KocCE7_08665, rtn:A6122_0040, avu:BK816_04865, acto:C3V41_09505, lxl:KDY119_01845